Organism: Gordonia sputi NBRC 100414. Proteins placed by automatic annotation (unreviewed entries).

Sub-pathway: IMP from hypoxanthine
Step 1 of 1: hypoxanthine phosphoribosyltransferase (EC 2.4.2.8). Genes: hpt (GOSPT_103_00620, H5U427)
  GMP + diphosphate = guanine + 5-phospho-alpha-D-ribose 1-diphosphate [RHEA:25424]
  IMP + diphosphate = hypoxanthine + 5-phospho-alpha-D-ribose 1-diphosphate [RHEA:17973]

Pathway: IMP biosynthesis via salvage pathway (purine metabolism) in Gordonia sputi NBRC 100414.
